Coenzyme metabolism > iron-sulfur cluster assembly machinery
Allium sativum, MapMan bin assignment (PLAZA 5.0)

Identifier: 7.11
Parent bin: Coenzyme metabolism
Child terms with annotated genes: Coenzyme metabolism > iron-sulfur cluster assembly machinery > plastidial SUF system (18); Coenzyme metabolism > iron-sulfur cluster assembly machinery > mitochondrial ISC system (33); Coenzyme metabolism > iron-sulfur cluster assembly machinery > cytosolic CIA system (13); Coenzyme metabolism > iron-sulfur cluster assembly machinery > plastid-to-cytosol iron-sulfur cluster transfer (2)

Coenzyme metabolism > iron-sulfur cluster assembly machinery > plastidial SUF system (18):
- Asa2G04397
- Asa6G00103
- Asa4G06353
- Asa1G03466
- Asa7G06287
- Asa6G06385
- Asa6G04665
- Asa1G03295
- Asa2G04285
- Asa8G00825
- Asa3G04875
- Asa7G06393
- Asa0G03002
- Asa6G01466
- Asa4G05134
- Asa6G00091
- Asa7G01413
- Asa1G01200

Coenzyme metabolism > iron-sulfur cluster assembly machinery > mitochondrial ISC system (33):
- Asa7G00507
- Asa4G00446
- Asa1G01187
- Asa6G01273
- Asa7G02542
- Asa4G03031
- Asa0G00738
- Asa7G04429
- Asa6G01270
- Asa8G05064
- Asa1G01409
- Asa0G04742
- Asa7G00094
- Asa8G03346
- Asa7G06225
- Asa3G02346
- Asa8G06209
- Asa5G01955
- Asa8G05569
- Asa1G03315
- Asa4G00263
- Asa6G01983
- Asa4G01594
- Asa2G02499
- Asa2G06968
- Asa4G00250
- Asa2G04961
- Asa6G03892
- Asa3G03601
- Asa5G01935
- Asa5G02731
- Asa4G05834
- Asa2G03489

Coenzyme metabolism > iron-sulfur cluster assembly machinery > cytosolic CIA system (13):
- Asa1G04186
- Asa2G01894
- Asa2G01907
- Asa2G03172
- Asa2G03173
- Asa2G05724
- Asa3G03402
- Asa6G04699
- Asa6G06734
- Asa6G06795
- Asa7G01822
- Asa7G02157
- Asa8G04915

Coenzyme metabolism > iron-sulfur cluster assembly machinery > plastid-to-cytosol iron-sulfur cluster transfer (2):
Asa4G05113, Asa1G02685
